Vesicle trafficking > post-Golgi trafficking > clathrin coated vesicle (CCV) machinery > AP-3 cargo adaptor complex
Prasinoderma coloniale, MapMan bin assignment (PLAZA 5.0)

Identifier: 22.3.1.4
Parent bin: Vesicle trafficking > post-Golgi trafficking > clathrin coated vesicle (CCV) machinery
Child terms with annotated genes: Vesicle trafficking > post-Golgi trafficking > clathrin coated vesicle (CCV) machinery > AP-3 cargo adaptor complex > large subunit delta (AP3D) (1); Vesicle trafficking > post-Golgi trafficking > clathrin coated vesicle (CCV) machinery > AP-3 cargo adaptor complex > large subunit beta (AP3B) (1)

Vesicle trafficking > post-Golgi trafficking > clathrin coated vesicle (CCV) machinery > AP-3 cargo adaptor complex > large subunit delta (AP3D) (1):
- PRCOL_00004580

Vesicle trafficking > post-Golgi trafficking > clathrin coated vesicle (CCV) machinery > AP-3 cargo adaptor complex > large subunit beta (AP3B) (1):
PRCOL_00005543
